Organism: Zea mays Ky21
Source: MaizeGDB_E2P2_Ky21 E2P2 pathway table (computationally predicted pathway/genome database)

Reactions in order:
1. 2 H+ + urea + H2O => 2 ammonium + CO2 (EC 3.5.1.5)
   enzyme: urease, encoded by Zm00031ab122160

Genes (1): Zm00031ab122160

Pathway name: urea degradation II

Identifier: PWY-5704
Pathway class: Urea Degradation
Evidence in the reference record: computational

Summary (from the reference record of this pathway):
Many organisms possess enzymes for the transformation of urea into ammonia and CO2. and urea carboxylase, respectively. urease catalyzes the ATP independent cleavage of the amide bonds of urea, forming ammonia and CO2 in a single step. Ureases have been described in plants, fungi, and bacteria, and have been extensively characterized. This enzyme is nickel dependent, and a number of accessory proteins are necessary for formation of the active enzyme [PMID 12896998, 17205208]. The enzyme is particularly important for the human pathogen Helicobacter pylori, which uses ammonia production by urease for raising the pH in its microenvironment, as well as for controlling the pH homeostasis within the cell [PMID 17464061]. In that organism, urease accounts for 10–15% of the total protein content of the cell [PMID 9155571]. The other route of urea conversion, catalyzed by urea carboxylase, has been reported for yeast, algae [PMID 5679987, 4556303, 6753831] and some bacteria [PMID 15090492]. It is described in urea degradation I.
